# Protein homeostasis > proteolysis > cysteine-type peptidase activities > C15-class pyrrolidone-carboxylate peptidase

Organism: Beta vulgaris subsp. vulgaris
Source: MapMan bin assignment (MapMan store resource 534)

Genes assigned to this bin (1):
- bv4_079850_sgkm

Identifier: 19.4.1.4
Parent bin: Protein homeostasis > proteolysis > cysteine-type peptidase activities
